epoxysqualene biosynthesis

Organism: Ricinus communis
Source: CastorbeanCyc enzyme list, placed on PMN pathways by enzyme name (computationally predicted pathway/genome database)

Reactions in order:
1. 2 (2E,6E)-farnesyl diphosphate + NAD(P)H + H+ <=> squalene + 2 diphosphate + NAD(P)+ (EC 2.5.1.21; RXN-13162)
   enzyme: squalene synthase, encoded by 30131.T000267, 30131.T000268
2. squalene + dioxygen + a reduced [NADPH-hemoprotein reductase] => (3S)-2,3-epoxy-2,3-dihydrosqualene + H2O + an oxidized [NADPH-hemoprotein reductase] (EC 1.14.14.17; SQUALENE-MONOOXYGENASE-RXN)
   enzyme: squalene,NADPH:oxygen oxidoreductase (2,3-epoxidizing), encoded by 30074.T000010, 30099.T000012, 30099.T000047, 30099.T000052, 29212.T000004, 30170.T000075, 29825.T000020

Genes (9): 30131.T000267, 30131.T000268, 30074.T000010, 30099.T000012, 30099.T000047, 30099.T000052, 29212.T000004, 30170.T000075, 29825.T000020

Identifier: PWY-5670
Pathway class: Fatty Acid and Lipid Biosynthesis; Triterpenoid Biosynthesis
Part of: plant sterol biosynthesis II; phytosterol biosynthesis (plants)
Linked pathways: (2E,6E)-farnesyl diphosphate -> trans, trans-farnesyl diphosphate biosynthesis
Evidence in the reference record: computational

Summary (from the reference record of this pathway):
squalene is a naturally occurring polyprenyl compound primarily known for its key role as an intermediate in sterol biosynthesis. The name originates from the scientific name for the shark (Squalus spp.), since shark liver oil is considered the richest source of squalene. However, squalene is abundant in many plant oils, including olive oil, palm oil, wheat-germ oil, amaranth oil, and rice bran oil. Squalene is structurally similar to β-carotene, and is produced in two steps from two molecules of (2E,6E)-farnesyl diphosphate which are joined and reduced by the enzyme squalene synthase. After its biosynthesis, squalene can be transported to other areas of the body for incorporation into tissues (in humans, about 60 percent of dietary squalene is absorbed and transported in serum to be distributed ubiquitously in different tissues, with the greatest concentration in the skin [PMID 9988781]) or it can be further metabolized by the enzyme squalene monooxygenase, generating (3S)-2,3-epoxy-2,3-dihydrosqualene. The fate of (3S)-2,3-epoxy-2,3-dihydrosqualene is different in different organisms. In animals and fungi it is substrate for lanosterol synthase, an enzyme that generates lanosterol, a main gateway for the synthesis of all other sterols in these organisms, including cholesterol (see cholesterol biosynthesis I). In plants (3S)-2,3-epoxy-2,3-dihydrosqualene is processed by cycloartenol synthase, which generates cycloartenol. This compound is then converted to many different sterol compounds (see phytosterol biosynthesis (plants)). Sterol biosynthesis by prokaryotic organisms is very rare. However, steroid precursors including lanosterol and cycloartenol were isolated from several prokaryotes, including Stigmatella aurantiaca [PMID 12519197], Nannocystis exedens, Gemmata obscuriglobus [PMID 14660793] and Methylosphaera hansonii [PMID 10802170]. In addtions, genes encoding the enzymes sqalene epoxidase and lanosterol synthase have been cloned from Methylococcus capsulatus [PMID 17928701].
